DNA replication in Paenibacillus oryzae

Class: Genetic information processing. Proteins placed by automatic annotation (unreviewed entries).

Member: ribonucleoside-diphosphate reductase (EC 1.17.4.1). Genes: A7K91_05815 (A0A1A5YHM6), A7K91_05820 (A0A1A5YHU5)
  a 2'-deoxyribonucleoside 5'-diphosphate + [thioredoxin]-disulfide + H2O = a ribonucleoside 5'-diphosphate + [thioredoxin]-dithiol [RHEA:23252]
